A KEGG organism pathway
Organism: Kozakia baliensis (Prokaryotes > Bacteria > Alphaproteobacteria > Kozakia)
Derived from the reference map by orthology, which does not show that the pathway is active here.
Only part of this genome's gene assignments is listed here.

Reactions
* L-Tyrosine <=> 3-(4-Hydroxyphenyl)pyruvate. L-Tyrosine + 2-Oxoglutarate <=> 3-(4-Hydroxyphenyl)pyruvate + L-Glutamate (R00734, EC 2.6.1.1, 2.6.1.9). Catalysed by aspartate aminotransferase: A0U89_08475, A0U89_08480; histidinol-phosphate aminotransferase: A0U89_01815, A0U89_03115.
* Prephenate => 3-(4-Hydroxyphenyl)pyruvate. Prephenate + NAD+ <=> 3-(4-Hydroxyphenyl)pyruvate + CO2 + NADH + H+ (R01728, EC 1.3.1.12). Catalysed by cyclohexadieny/prephenate dehydrogenase: A0U89_01780.

Name of this pathway: Novobiocin biosynthesis - Kozakia baliensis
KEGG pathway kba00401
Class: Metabolism > Biosynthesis of other secondary metabolites
